Organism: Ficus carica

Inferred computationally, by protein orthology, from the curated rice pathway; names of forms and residue numbers follow that pathway's proteins.

Steps:

Step 1: a fatty acid+coenzyme A+ATP->a fatty acyl CoA+diphosphate+AMP
a fatty acid + CoA-SH + ATP => FACoA + PPi + AMP
Location: cytosol
Catalysed by: Long-chain-fatty-acid--CoA ligase., long-chain fatty acid-CoA ligase activity (EC 6.2.1.3)
Where:
  a fatty acid = fatty acid
  CoA-SH = coenzyme A(4-)
  FACoA = fatty acyl-CoA(4-)
  Long-chain-fatty-acid--CoA ligase. = any of FCD_00020480, FCD_00014157

Members (2): FCD_00014157, FCD_00020480

Pathway: Acyl-CoA synthetase pathway
Plant Reactome R-FCR-1119623

Parent pathway: Fatty acid and lipid metabolism